Organism: Viridibacillus arvi. Proteins placed by automatic annotation (unreviewed entries).

Member: glucosamine-1-phosphate N-acetyltransferase (EC 2.3.1.157); UDP-N-acetylglucosamine diphosphorylase (EC 2.7.7.23). Genes: glmU (AMD00_17610, A0A0M0LAU7)
  alpha-D-glucosamine 1-phosphate + acetyl-CoA = N-acetyl-alpha-D-glucosamine 1-phosphate + CoA + H(+) [RHEA:13725]
  N-acetyl-alpha-D-glucosamine 1-phosphate + UTP + H(+) = UDP-N-acetyl-alpha-D-glucosamine + diphosphate [RHEA:13509]

Pathway: LPS lipid A biosynthesis (bacterial outer membrane biogenesis) in Viridibacillus arvi.
